# Fatty acid elongation - Artemia franciscana
KEGG pathway afra00062
Organism: Artemia franciscana (Eukaryotes > Animals > other Arthropods > Crustaceans)
Derived from the reference map by orthology, which does not show that the pathway is active here.
Only part of this genome's gene assignments is listed here.
Class: Metabolism > Lipid metabolism

[Fatty acid elongation in mitochondria (module M00085, complete in this genome)]
1. Acyl-CoA + Acetyl-CoA => 3-Oxoacyl-CoA. Acyl-CoA + Acetyl-CoA <=> CoA + 3-Oxoacyl-CoA (R00391, EC 2.3.1.16). Catalysed by acetyl-CoA acyltransferase 2: yip2 (136026428); acetyl-CoA acyltransferase: Mtpbeta (136034352).
2. 3-Oxoacyl-CoA <=> (3S)-3-Hydroxyacyl-CoA. (3S)-3-Hydroxyacyl-CoA + NAD+ <=> 3-Oxoacyl-CoA + NADH + H+ (R01778, EC 1.1.1.211, 1.1.1.35). Catalysed by 3-hydroxyacyl-CoA dehydrogenase: 136036113; enoyl-CoA hydratase / long-chain 3-hydroxyacyl-CoA dehydrogenase: Mtpalpha (136034003).
3. (3S)-3-Hydroxyacyl-CoA <=> trans-2,3-Dehydroacyl-CoA. (3S)-3-Hydroxyacyl-CoA <=> trans-2,3-Dehydroacyl-CoA + H2O (R02685, EC 4.2.1.17). Catalysed by enoyl-CoA hydratase / long-chain 3-hydroxyacyl-CoA dehydrogenase: Mtpalpha.
4. trans-2,3-Dehydroacyl-CoA => Acyl-CoA. Acyl-CoA + NADP+ <=> trans-2,3-Dehydroacyl-CoA + NADPH + H+ (R07162, EC 1.3.1.38). Catalysed by mitochondrial enoyl-[acyl-carrier protein] reductase / trans-2-enoyl-CoA reductase: 136027471.
5. From the substrate of step 1: Butanoyl-CoA + Acetyl-CoA => 3-Oxohexanoyl-CoA. Acetyl-CoA + Butanoyl-CoA <=> CoA + 3-Oxohexanoyl-CoA (R01177, EC 2.3.1.16). Catalysed by acetyl-CoA acyltransferase 2: yip2; acetyl-CoA acyltransferase: Mtpbeta.
6. 3-Oxohexanoyl-CoA <=> (S)-Hydroxyhexanoyl-CoA. (S)-Hydroxyhexanoyl-CoA + NAD+ <=> 3-Oxohexanoyl-CoA + NADH + H+ (R04748, EC 1.1.1.211, 1.1.1.35). Catalysed by 3-hydroxyacyl-CoA dehydrogenase: 136036113; enoyl-CoA hydratase / long-chain 3-hydroxyacyl-CoA dehydrogenase: Mtpalpha.
7. (S)-Hydroxyhexanoyl-CoA <=> trans-Hex-2-enoyl-CoA. (S)-Hydroxyhexanoyl-CoA <=> trans-Hex-2-enoyl-CoA + H2O (R04749, EC 4.2.1.17). Catalysed by enoyl-CoA hydratase / long-chain 3-hydroxyacyl-CoA dehydrogenase: Mtpalpha.
8. trans-Hex-2-enoyl-CoA => Hexanoyl-CoA. trans-Hex-2-enoyl-CoA + NADPH + H+ <=> Hexanoyl-CoA + NADP+ (R06985, EC 1.3.1.38). Catalysed by mitochondrial enoyl-[acyl-carrier protein] reductase / trans-2-enoyl-CoA reductase: 136027471.
9. Hexanoyl-CoA + Acetyl-CoA => 3-Oxooctanoyl-CoA. Hexanoyl-CoA + Acetyl-CoA <=> CoA + 3-Oxooctanoyl-CoA (R04747, EC 2.3.1.16). Catalysed by acetyl-CoA acyltransferase 2: yip2; acetyl-CoA acyltransferase: Mtpbeta.
10. 3-Oxooctanoyl-CoA <=> (S)-3-Hydroxyoctanoyl-CoA. (S)-3-Hydroxyoctanoyl-CoA + NAD+ <=> 3-Oxooctanoyl-CoA + NADH + H+ (R04745, EC 1.1.1.211, 1.1.1.35). Catalysed by 3-hydroxyacyl-CoA dehydrogenase: 136036113; enoyl-CoA hydratase / long-chain 3-hydroxyacyl-CoA dehydrogenase: Mtpalpha.
11. (S)-3-Hydroxyoctanoyl-CoA <=> trans-Oct-2-enoyl-CoA. (S)-3-Hydroxyoctanoyl-CoA <=> trans-Oct-2-enoyl-CoA + H2O (R04746, EC 4.2.1.17). Catalysed by enoyl-CoA hydratase / long-chain 3-hydroxyacyl-CoA dehydrogenase: Mtpalpha.
12. trans-Oct-2-enoyl-CoA => Octanoyl-CoA. Octanoyl-CoA + NADP+ <=> trans-Oct-2-enoyl-CoA + NADPH + H+ (R03776, EC 1.3.1.38). Catalysed by mitochondrial enoyl-[acyl-carrier protein] reductase / trans-2-enoyl-CoA reductase: 136027471.
13. Octanoyl-CoA + Acetyl-CoA => 3-Oxodecanoyl-CoA. Octanoyl-CoA + Acetyl-CoA <=> CoA + 3-Oxodecanoyl-CoA (R03778, EC 2.3.1.16). Catalysed by acetyl-CoA acyltransferase 2: yip2; acetyl-CoA acyltransferase: Mtpbeta.
14. 3-Oxodecanoyl-CoA <=> (S)-Hydroxydecanoyl-CoA. (S)-Hydroxydecanoyl-CoA + NAD+ <=> 3-Oxodecanoyl-CoA + NADH + H+ (R04743, EC 1.1.1.211, 1.1.1.35). Catalysed by 3-hydroxyacyl-CoA dehydrogenase: 136036113; enoyl-CoA hydratase / long-chain 3-hydroxyacyl-CoA dehydrogenase: Mtpalpha.
15. (S)-Hydroxydecanoyl-CoA <=> trans-Dec-2-enoyl-CoA. (S)-Hydroxydecanoyl-CoA <=> trans-Dec-2-enoyl-CoA + H2O (R04744, EC 4.2.1.17). Catalysed by enoyl-CoA hydratase / long-chain 3-hydroxyacyl-CoA dehydrogenase: Mtpalpha.
16. trans-Dec-2-enoyl-CoA => Decanoyl-CoA. Decanoyl-CoA + NADP+ <=> trans-Dec-2-enoyl-CoA + NADPH + H+ (R04753, EC 1.3.1.38). Catalysed by mitochondrial enoyl-[acyl-carrier protein] reductase / trans-2-enoyl-CoA reductase: 136027471.
17. Decanoyl-CoA + Acetyl-CoA => 3-Oxododecanoyl-CoA. Decanoyl-CoA + Acetyl-CoA <=> CoA + 3-Oxododecanoyl-CoA (R04742, EC 2.3.1.16). Catalysed by acetyl-CoA acyltransferase 2: yip2; acetyl-CoA acyltransferase: Mtpbeta.
18. 3-Oxododecanoyl-CoA <=> (S)-3-Hydroxydodecanoyl-CoA. (S)-3-Hydroxydodecanoyl-CoA + NAD+ <=> 3-Oxododecanoyl-CoA + NADH + H+ (R04741, EC 1.1.1.211, 1.1.1.35). Catalysed by 3-hydroxyacyl-CoA dehydrogenase: 136036113; enoyl-CoA hydratase / long-chain 3-hydroxyacyl-CoA dehydrogenase: Mtpalpha.
19. (S)-3-Hydroxydodecanoyl-CoA <=> 2-trans-Dodecenoyl-CoA. (S)-3-Hydroxydodecanoyl-CoA <=> 2-trans-Dodecenoyl-CoA + H2O (R04170, EC 4.2.1.17). Catalysed by enoyl-CoA hydratase / long-chain 3-hydroxyacyl-CoA dehydrogenase: Mtpalpha.
20. 2-trans-Dodecenoyl-CoA => Lauroyl-CoA. Lauroyl-CoA + NADP+ <=> 2-trans-Dodecenoyl-CoA + NADPH + H+ (R03856, EC 1.3.1.38). Catalysed by mitochondrial enoyl-[acyl-carrier protein] reductase / trans-2-enoyl-CoA reductase: 136027471.
21. Lauroyl-CoA + Acetyl-CoA => 3-Oxotetradecanoyl-CoA. Lauroyl-CoA + Acetyl-CoA <=> CoA + 3-Oxotetradecanoyl-CoA (R03858, EC 2.3.1.16). Catalysed by acetyl-CoA acyltransferase 2: yip2; acetyl-CoA acyltransferase: Mtpbeta.
22. 3-Oxotetradecanoyl-CoA <=> (S)-3-Hydroxytetradecanoyl-CoA. (S)-3-Hydroxytetradecanoyl-CoA + NAD+ <=> 3-Oxotetradecanoyl-CoA + NADH (R04739, EC 1.1.1.211, 1.1.1.35). Catalysed by 3-hydroxyacyl-CoA dehydrogenase: 136036113; enoyl-CoA hydratase / long-chain 3-hydroxyacyl-CoA dehydrogenase: Mtpalpha.
23. (S)-3-Hydroxytetradecanoyl-CoA <=> trans-Tetradec-2-enoyl-CoA. (S)-3-Hydroxytetradecanoyl-CoA <=> trans-Tetradec-2-enoyl-CoA + H2O (R04740, EC 4.2.1.17). Catalysed by enoyl-CoA hydratase / long-chain 3-hydroxyacyl-CoA dehydrogenase: Mtpalpha.
24. trans-Tetradec-2-enoyl-CoA => Tetradecanoyl-CoA. Tetradecanoyl-CoA + NADP+ <=> trans-Tetradec-2-enoyl-CoA + NADPH + H+ (R03989, EC 1.3.1.38). Catalysed by mitochondrial enoyl-[acyl-carrier protein] reductase / trans-2-enoyl-CoA reductase: 136027471.
25. Tetradecanoyl-CoA + Acetyl-CoA => 3-Oxopalmitoyl-CoA. Tetradecanoyl-CoA + Acetyl-CoA <=> CoA + 3-Oxopalmitoyl-CoA (R03991, EC 2.3.1.16). Catalysed by acetyl-CoA acyltransferase 2: yip2; acetyl-CoA acyltransferase: Mtpbeta.
26. 3-Oxopalmitoyl-CoA <=> (S)-3-Hydroxyhexadecanoyl-CoA. (S)-3-Hydroxyhexadecanoyl-CoA + NAD+ <=> 3-Oxopalmitoyl-CoA + NADH + H+ (R04737, EC 1.1.1.211, 1.1.1.35). Catalysed by 3-hydroxyacyl-CoA dehydrogenase: 136036113; enoyl-CoA hydratase / long-chain 3-hydroxyacyl-CoA dehydrogenase: Mtpalpha.
27. (S)-3-Hydroxyhexadecanoyl-CoA <=> trans-Hexadec-2-enoyl-CoA. (S)-3-Hydroxyhexadecanoyl-CoA <=> trans-Hexadec-2-enoyl-CoA + H2O (R04738, EC 4.2.1.17). Catalysed by enoyl-CoA hydratase / long-chain 3-hydroxyacyl-CoA dehydrogenase: Mtpalpha.
28. trans-Hexadec-2-enoyl-CoA => Palmitoyl-CoA. Palmitoyl-CoA + NADP+ <=> trans-Hexadec-2-enoyl-CoA + NADPH + H+ (R01278, EC 1.3.1.38). Catalysed by mitochondrial enoyl-[acyl-carrier protein] reductase / trans-2-enoyl-CoA reductase: 136027471.

[Further reactions]
Palmitoyl-CoA => Hexadecanoic acid. Palmitoyl-CoA + H2O <=> CoA + Hexadecanoic acid (R01274, EC 3.1.2.22). Catalysed by palmitoyl-protein thioesterase: 136027908, 136027909, 136027936.
Malonyl-CoA + Very-long-chain acyl-CoA => Very-long-chain 3-oxoacyl-CoA. Very-long-chain acyl-CoA + Malonyl-CoA <=> Very-long-chain 3-oxoacyl-CoA + CO2 + CoA (R10825, EC 2.3.1.199). Catalysed by elongation of very long chain fatty acids protein 6: Baldspot (136031971); elongation of very long chain fatty acids protein 4: 136025195, 136034790; elongation of very long chain fatty acids protein 7: 136034667, 136037089, 136037327, 136037328.
Very-long-chain 3-oxoacyl-CoA => Very-long-chain (3R)-3-hydroxyacyl-CoA. Very-long-chain (3R)-3-hydroxyacyl-CoA + NADP+ <=> Very-long-chain 3-oxoacyl-CoA + NADPH + H+ (R10826, EC 1.1.1.330). Catalysed by 17beta-estradiol 17-dehydrogenase / very-long-chain 3-oxoacyl-CoA reductase: 136026261, 136042127, 136043267.
Very-long-chain (3R)-3-hydroxyacyl-CoA => Very-long-chain trans-2,3-dehydroacyl-CoA. Very-long-chain (3R)-3-hydroxyacyl-CoA <=> Very-long-chain trans-2,3-dehydroacyl-CoA + H2O (R10827, EC 4.2.1.134). Catalysed by very-long-chain (3R)-3-hydroxyacyl-CoA dehydratase: Hacd1 (136032001), Hacd2 (136041804).
Very-long-chain trans-2,3-dehydroacyl-CoA => Long-chain acyl-CoA. Very-long-chain acyl-CoA + NADP+ <=> Very-long-chain trans-2,3-dehydroacyl-CoA + NADPH + H+ (R10828, EC 1.3.1.93). Catalysed by very-long-chain enoyl-CoA reductase: Sc2 (136034444).

[Modules complete in this genome]
Fatty acid elongation in endoplasmic reticulum (M00415)
Fatty acid elongation in mitochondria (M00085)
